Pentose phosphate pathway in Photobacterium aquimaris

Class: Carbohydrate degradation. Proteins placed by automatic annotation (unreviewed entries).

Sub-pathway: D-ribose 5-phosphate from D-ribulose 5-phosphate (non-oxidative stage)
Step 1 of 1: ribose-5-phosphate isomerase (EC 5.3.1.6). Genes: rpiA (PAQU9191_02604, A0A1Y6KYQ7)
  aldehydo-D-ribose 5-phosphate = D-ribulose 5-phosphate [RHEA:14657]

Sub-pathway: D-glyceraldehyde 3-phosphate and beta-D-fructose 6-phosphate from D-ribose 5-phosphate and D-xylulose 5-phosphate (non-oxidative stage)
Step 2 of 3: transaldolase (EC 2.2.1.2). Genes: talB (PAQU9191_02720, A0A1Y6KZB8)
  D-sedoheptulose 7-phosphate + D-glyceraldehyde 3-phosphate = D-erythrose 4-phosphate + beta-D-fructose 6-phosphate [RHEA:17053]

Sub-pathway: D-ribulose 5-phosphate from D-glucose 6-phosphate (oxidative stage)
Step 1 of 3: glucose-6-phosphate dehydrogenase (NADP(+)) (EC 1.1.1.49); glucose-6-phosphate dehydrogenase [NAD(P)(+)] (EC 1.1.1.363). Genes: zwf (PAQU9191_01919, A0A1Y6KWX8)
  D-glucose 6-phosphate + NADP(+) = 6-phospho-D-glucono-1,5-lactone + NADPH + H(+) [RHEA:15841]
Step 2 of 3: 6-phosphogluconolactonase (EC 3.1.1.31). Genes: pgl (PAQU9191_01918, A0A1B8I104)
  6-phospho-D-glucono-1,5-lactone + H2O = 6-phospho-D-gluconate + H(+) [RHEA:12556]
Step 3 of 3: phosphogluconate dehydrogenase (NADP(+)-dependent, decarboxylating) (EC 1.1.1.44). Genes: gndA (PAQU9191_01917, A0A1Y6KX30)
  6-phospho-D-gluconate + NADP(+) = D-ribulose 5-phosphate + CO2 + NADPH [RHEA:10116]
